A KEGG organism pathway
Organism: Chryseobacterium lactis (Prokaryotes > Bacteria > Bacteroidota > Chryseobacterium)
Projected from a reference pathway through KEGG orthologs, so not all of it need apply to this organism.

Reaction sequence 1:
1. L-Glutamyl-tRNA(Glu) => (S)-4-Amino-5-oxopentanoate. L-Glutamyl-tRNA(Glu) + NADPH + H+ <=> (S)-4-Amino-5-oxopentanoate + tRNA(Glu) + NADP+ (R04109, EC 1.2.1.70). Catalysed by glutamyl-tRNA reductase: hemA (EG342_06360).
2. (S)-4-Amino-5-oxopentanoate => 5-Aminolevulinate. 5-Aminolevulinate <=> (S)-4-Amino-5-oxopentanoate (R02272, EC 5.4.3.8). Catalysed by glutamate-1-semialdehyde 2,1-aminomutase: hemL (EG342_24360).
3. 5-Aminolevulinate => Porphobilinogen. 2 5-Aminolevulinate <=> Porphobilinogen + 2 H2O (R00036, EC 4.2.1.24). Catalysed by porphobilinogen synthase: hemB (EG342_25100).
4. Porphobilinogen => Hydroxymethylbilane. 4 Porphobilinogen + H2O <=> Hydroxymethylbilane + 4 Ammonia (R00084, EC 2.5.1.61). Catalysed by hydroxymethylbilane synthase: EG342_06355.
5. Hydroxymethylbilane => Uroporphyrinogen III. Hydroxymethylbilane <=> Uroporphyrinogen III + H2O (R03165, EC 4.2.1.75). Catalysed by uroporphyrinogen-III synthase: EG342_06350, EG342_06715.
6. Uroporphyrinogen III => Precorrin 2. 2 S-Adenosyl-L-methionine + Uroporphyrinogen III <=> 2 S-Adenosyl-L-homocysteine + Precorrin 2 (R03194, EC 2.1.1.107). Catalysed by uroporphyrin-III C-methyltransferase / precorrin-2 dehydrogenase / sirohydrochlorin ferrochelatase: cobA (EG342_18140).
7. Precorrin 2 => Sirohydrochlorin. Precorrin 2 + NAD+ <=> Sirohydrochlorin + NADH + H+ (R03947, EC 1.3.1.76). Catalysed by uroporphyrin-III C-methyltransferase / precorrin-2 dehydrogenase / sirohydrochlorin ferrochelatase: cobA.
8. Sirohydrochlorin => Siroheme. Siroheme + 2 H+ <=> Fe2+ + Sirohydrochlorin (R02864, EC 4.99.1.4). Catalysed by uroporphyrin-III C-methyltransferase / precorrin-2 dehydrogenase / sirohydrochlorin ferrochelatase: cobA.

Reaction sequence 2 (genes listed for only part of it):
1. L-Glutamate => L-Glutamyl-tRNA(Glu). Reaction R05578. No gene is listed for this step.
2. L-Glutamyl-tRNA(Glu) => (S)-4-Amino-5-oxopentanoate. Reaction R04109 (hemA), as in step 1 of reaction sequence 1.
3. (S)-4-Amino-5-oxopentanoate => 5-Aminolevulinate. Reaction R02272 (hemL), as in step 2 of reaction sequence 1.
4. 5-Aminolevulinate => Porphobilinogen. Reaction R00036 (hemB), as in step 3 of reaction sequence 1.
5. Porphobilinogen => Hydroxymethylbilane. Reaction R00084 (EG342_06355), as in step 4 of reaction sequence 1.
6. Hydroxymethylbilane => Uroporphyrinogen III. Reaction R03165 (EG342_06350, EG342_06715), as in step 5 of reaction sequence 1.
7. Uroporphyrinogen III => Coproporphyrinogen III. Uroporphyrinogen III <=> Coproporphyrinogen III + 4 CO2 (R03197, EC 4.1.1.37). Catalysed by uroporphyrinogen decarboxylase: hemE (EG342_06345).
8. Coproporphyrinogen III => Protoporphyrinogen IX. Coproporphyrinogen III + 2 S-Adenosyl-L-methionine <=> Protoporphyrinogen IX + 2 CO2 + 2 L-Methionine + 2 5'-Deoxyadenosine (R06895, EC 1.3.98.3). Catalysed by oxygen-independent coproporphyrinogen III oxidase: hemN (EG342_14755).
9. Protoporphyrinogen IX => Protoporphyrin. Protoporphyrinogen IX + 3 Acceptor <=> Protoporphyrin + 3 Reduced acceptor (R12605, EC 1.3.99.-). Catalysed by protoporphyrinogen IX oxidase: EG342_13985.
10. Protoporphyrin => Heme. Protoporphyrin + Fe2+ <=> Heme + 2 H+ (R00310, EC 4.98.1.1). Catalysed by protoporphyrin/coproporphyrin ferrochelatase: EG342_01175, EG342_15195.

Further reactions:
  Cob(II)yrinate a,c diamide => Adenosyl cobyrinate a,c diamide. 2 ATP + 2 Cob(II)yrinate a,c diamide + [Reduced NADPH---hemoprotein reductase] <=> 2 Triphosphate + 2 Adenosyl cobyrinate a,c diamide + [Oxidized NADPH---hemoprotein reductase] (R12184, EC 2.5.1.17). Catalysed by cob(I)alamin adenosyltransferase: EG342_25065.
  Dimethylbenzimidazole => N1-(5-Phospho-alpha-D-ribosyl)-5,6-dimethylbenzimidazole. Nicotinate D-ribonucleotide + Dimethylbenzimidazole <=> Nicotinate + N1-(5-Phospho-alpha-D-ribosyl)-5,6-dimethylbenzimidazole + H+ (R04148, EC 2.4.2.21). Catalysed by nicotinate-nucleotide--dimethylbenzimidazole phosphoribosyltransferase: cobT (EG342_13175).
  N1-(5-Phospho-alpha-D-ribosyl)-5,6-dimethylbenzimidazole => alpha-Ribazole. N1-(5-Phospho-alpha-D-ribosyl)-5,6-dimethylbenzimidazole + H2O <=> alpha-Ribazole + Orthophosphate (R04594, EC 3.1.3.73). Catalysed by alpha-ribazole phosphatase: EG342_13185.
  Adenosine-GDP-cobinamide + alpha-Ribazole => Cobamide coenzyme. Cobamide coenzyme + GMP <=> Adenosine-GDP-cobinamide + alpha-Ribazole (R05223, EC 2.7.8.26). Catalysed by adenosylcobinamide-GDP ribazoletransferase: EG342_13180.
  Coproporphyrin III => Fe-coproporphyrin III. Fe-coproporphyrin III + 2 H+ <=> Coproporphyrin III + Fe2+ (R11329, EC 4.99.1.9). Catalysed by protoporphyrin/coproporphyrin ferrochelatase: EG342_01175, EG342_15195.
  Cob(I)yrinate a,c diamide => Adenosyl cobyrinate a,c diamide. Cob(I)yrinate a,c diamide + ATP <=> Adenosyl cobyrinate a,c diamide + Triphosphate (R05220, EC 2.5.1.17). Catalysed by cob(I)alamin adenosyltransferase: EG342_25065.
  Uroporphyrinogen I => Coproporphyrinogen I. Uroporphyrinogen I <=> Coproporphyrinogen I + 4 CO2 (R04972, EC 4.1.1.37). Catalysed by uroporphyrinogen decarboxylase: hemE.
  Protoporphyrin => Magnesium protoporphyrin. ATP + Protoporphyrin + Magnesium cation + H2O <=> ADP + Orthophosphate + Magnesium protoporphyrin + 2 H+ (R03877, EC 6.6.1.1). Catalysed by magnesium chelatase subunit I: EG342_15235.
  Heme => Biliverdin-IX-delta + Fe2+. Heme + 3 Reduced acceptor + 3 Oxygen <=> Biliverdin-IX-delta + CO + Fe2+ + 3 Acceptor + 3 H2O (R11816, EC 1.14.99.58). Catalysed by heme oxygenase (biliverdin-IX-beta and delta-forming): EG342_23545.
  Heme => Biliverdin-IX-beta + Fe2+. Heme + 3 Reduced acceptor + 3 Oxygen <=> Biliverdin-IX-beta + CO + Fe2+ + 3 Acceptor + 3 H2O (R11817, EC 1.14.99.58). Catalysed by heme oxygenase (biliverdin-IX-beta and delta-forming): EG342_23545.
  Cob(I)alamin => Cobamide coenzyme. ATP + Cob(I)alamin <=> Triphosphate + Cobamide coenzyme (R01492, EC 2.5.1.17). Catalysed by cob(I)alamin adenosyltransferase: EG342_25065.
  Cobinamide => Adenosyl cobinamide. ATP + Cobinamide <=> Triphosphate + Adenosyl cobinamide (R07268, EC 2.5.1.17). Catalysed by cob(I)alamin adenosyltransferase: EG342_25065.

The pathway described above: Porphyrin metabolism - Chryseobacterium lactis
KEGG pathway clac00860
Class: Metabolism > Metabolism of cofactors and vitamins

Porphyrins are a group of chemical compounds with the backbone ring structure consisting of four linked pyrrole units. Metal complexes of porphyrins, as well as those of corrinoids with the one-carbon shorter ring structure, play important biological roles. They include iron-containing heme, magnesium-containing chlorophyll, nickel-containing coenzyme F430 and cobalt-containing cobamide (such as vitamin B12 coenzyme) as shown in this map.

Modules complete in this genome:
  Siroheme biosynthesis, glutamyl-tRNA => siroheme (M00846)
